# Protein biosynthesis > ribosome biogenesis > small ribosomal subunit (SSU) > SSU proteome > component RPS5

Organism: Phyllostachys edulis
Source: MapMan bin assignment (PLAZA 5.0)

Genes assigned to this bin (4):
- PH02Gene18842
- PH02Gene38808
- PH02Gene28596
- PH02Gene39097

Identifier: 17.1.3.1.6
Parent bin: Protein biosynthesis > ribosome biogenesis > small ribosomal subunit (SSU) > SSU proteome
